A KEGG organism pathway
Organism: Sinorhizobium terangae (Prokaryotes > Bacteria > Alphaproteobacteria > Sinorhizobium)
Projected from a reference pathway through KEGG orthologs, so not all of it need apply to this organism.

## Genes
* mfd (QA637_06300): transcription-repair coupling factor [K03723; EC 5.6.2.4]
* uvrA (QA637_06800): excinuclease ABC subunit UvrA [K03701]
* uvrB (QA637_08080): excinuclease ABC subunit UvrB [K03702]
* uvrC (QA637_03990): excinuclease ABC subunit UvrC [K03703]
* QA637_10770: UvrD-helicase domain-containing protein [K03657; EC 5.6.2.4]
* QA637_19960: ATP-dependent helicase [K03657; EC 5.6.2.4]
* polA (QA637_17640): DNA polymerase I [K02335; EC 2.7.7.7]
* ligA (QA637_10875): NAD-dependent DNA ligase LigA [K01972; EC 6.5.1.2]

This pathway is Nucleotide excision repair - Sinorhizobium terangae.
KEGG pathway steg03420
Class: Genetic Information Processing > Replication and repair
